Cysteine and methionine metabolism in Aspergillus oryzae
Subsystem of panAsp_v2_187_50_1385 (panAsp-GEM), a genome-scale metabolic model of Aspergillus oryzae. It holds 17 reactions and 10 genes.

1. ATP:L-methionine S-adenosyltransferase (OtherAsp_R00177), EC 2.5.1.6
   phosphate + diphosphate + S-adenosyl-L-methionine <=> ATP + H2O + L-methionine  (cytoplasm)
   Genes: cluster_12754
   Note: Added from OtherAsp via addRxnsAndMets()

2. S-adenosyl-L-methionine methylthioadenosine-lyase (1-aminocyclopropane-1-carboxylate-forming) (OtherAsp_R00179), EC 4.4.1.14
   S-adenosyl-L-methionine <=> 5'-S-methyl-5'-thioadenosine + 1-aminocyclopropanecarboxylate  (cytoplasm)
   Genes: cluster_11653 or cluster_3127 or cluster_9584
   Note: Added from OtherAsp via addRxnsAndMets()

3. 1-aminocyclopropane-1-carboxylate aminohydrolase (isomerizing); (OtherAsp_R00997), EC 3.5.99.7
   1-aminocyclopropanecarboxylate + H2O <=> NH3 + 2-oxobutanoate  (cytoplasm)
   Genes: cluster_11123
   Note: Added from OtherAsp via addRxnsAndMets()

4. L-cysteine:2-oxoglutarate aminotransferase (OtherAsp_R00896), EC 2.6.1.1
   2-oxoglutarate + L-cysteine <=> Glutamate + Mercaptopyruvate  (cytoplasm)
   Genes: cluster_10972
   Note: Added from OtherAsp via addRxnsAndMets()

5. O-Succinyl-L-homoserine succinate-lyase (deaminating; 2-oxobutanoate-forming) (OtherAsp_R00999_EXP_1), EC 2.5.1.48
   H2O + O-succinyl-L-homoserine => NH3 + 2-oxobutanoate + succinate  (cytoplasm)
   Genes: cluster_7216
   Note: Added from OtherAsp via addRxnsAndMets()

6. O4-succinyl-L-homoserine:hydrogen sulfide S-(3-amino-3-carboxypropyl)transferase; (OtherAsp_R01288_EXP_1), EC 2.5.1.48, 2.5.1.-
   H2S + O-succinyl-L-homoserine => L-homocysteine + succinate  (cytoplasm)
   Genes: cluster_7216
   Note: Added from OtherAsp via addRxnsAndMets()

7. O-acetyl-L-homoserine acetate-lyase (L-homocysteine forming) (OtherAsp_R02026_EXP_1)
   hydrogen + O-acetyl-L-homoserine + thioredoxin dithiol + Thiosulfate <=> acetate + sulfite + L-homocysteine + thioredoxin disulfide  (cytoplasm)
   Genes: cluster_7216
   Note: Added from OtherAsp via addRxnsAndMets()

8. L-cysteate:2-oxoglutarate aminotransferase (OtherAsp_R02433), EC 2.6.1.1
   2-oxoglutarate + L-cysteate <=> L-glutamate + 3-Sulfopyruvate  (cytoplasm)
   Genes: cluster_10972
   Note: Added from OtherAsp via addRxnsAndMets()

9. 3-sulfino-L-alanine:2-oxoglutarate aminotransferase (OtherAsp_R02619), EC 2.6.1.1
   3-sulfino-L-alanine + 2-oxoglutarate <=> L-glutamate + 3-Sulfinylpyruvate  (cytoplasm)
   Genes: cluster_10972
   Note: Added from OtherAsp via addRxnsAndMets()

10. O-Acetyl-L-homoserine succinate-lyase (adding cysteine) (OtherAsp_R03217_EXP_1), EC 2.5.1.48
   L-cysteine + O-acetyl-L-homoserine => acetate + L-cystathionine  (cytoplasm)
   Genes: cluster_7216
   Note: Added from OtherAsp via addRxnsAndMets()

11. gamma-L-glutamyl-L-2-aminobutyrate:glycine ligase (ADP-forming) (OtherAsp_R10994), EC 6.3.2.3
   ATP + glycine + gamma-L-Glutamyl-L-2-aminobutyrate <=> ADP + phosphate + Ophthalmate  (cytoplasm)
   Genes: cluster_9197
   Note: Added from OtherAsp via addRxnsAndMets()

12. 2-aminobutanoate:2-oxoglutarate aminotransferase (OtherAsp_R10991_Peroxisome_Peroxisome), EC 2.6.1.42
   2-oxoglutarate + (S)-2-Aminobutanoate <=> L-glutamate + 2-oxobutanoate  (peroxisome)
   Genes: cluster_11293
   Note: Added from OtherAsp via addRxnsAndMets()

13. O-Succinyl-L-homoserine succinate-lyase (deaminating; 2-oxobutanoate-forming) (OtherAsp_R00999_EXP_2_Peroxisome_Peroxisome), EC 2.5.1.48
   H2O + O-succinyl-L-homoserine => succinate + NH3 + 2-oxobutanoate  (peroxisome)
   Genes: cluster_8975
   Note: Added from OtherAsp via addRxnsAndMets()

14. O4-succinyl-L-homoserine:hydrogen sulfide S-(3-amino-3-carboxypropyl)transferase; (OtherAsp_R01288_EXP_2_Peroxisome_Peroxisome), EC 2.5.1.48, 2.5.1.-
   H2S + O-succinyl-L-homoserine => succinate + L-homocysteine  (peroxisome)
   Genes: cluster_8975
   Note: Added from OtherAsp via addRxnsAndMets()

15. O-acetyl-L-homoserine acetate-lyase (L-homocysteine forming) (OtherAsp_R02026_EXP_2_Peroxisome_Peroxisome)
   hydrogen + Thiosulfate + thioredoxin dithiol + O-acetyl-L-homoserine <=> acetate + sulfite + L-homocysteine + thioredoxin disulfide  (peroxisome)
   Genes: cluster_8975
   Note: Added from OtherAsp via addRxnsAndMets()

16. O-Acetyl-L-homoserine succinate-lyase (adding cysteine) (OtherAsp_R03217_EXP_2_Peroxisome_Peroxisome), EC 2.5.1.48
   L-cysteine + O-acetyl-L-homoserine => acetate + L-cystathionine  (peroxisome)
   Genes: cluster_8975
   Note: Added from OtherAsp via addRxnsAndMets()

17. O-Succinyl-L-homoserine succinate-lyase (adding cysteine) (OtherAsp_R03260_EXP_2_Peroxisome_Peroxisome), EC 2.5.1.48
   L-cysteine + O-succinyl-L-homoserine => succinate + L-cystathionine  (peroxisome)
   Genes: cluster_8975
   Note: Added from OtherAsp via addRxnsAndMets()

Genes: cluster_12754, cluster_11653, cluster_3127, cluster_9584, cluster_10972, cluster_11123, cluster_7216, cluster_9197, cluster_11293, cluster_8975